Ligand: SMOC2
Organism: Pan troglodytes

Receptors in cell-cell communication lists:
1. FZD6: listed by ConnectomeDB2025; inferred from the human pair; PMID 30594556
2. LRP6: listed by ConnectomeDB2025; inferred from the human pair; PMID 30594556